Organism: Polaribacter reichenbachii. Proteins placed by automatic annotation (unreviewed entries).

Member: thymidylate synthase (EC 2.1.1.45). Genes: thyA (LPB301_00840, A0A1B8U749)
  dUMP + (6R)-5,10-methylene-5,6,7,8-tetrahydrofolate = 7,8-dihydrofolate + dTMP [RHEA:12104]

Pathway: dTTP biosynthesis (pyrimidine metabolism) in Polaribacter reichenbachii.
